Organism: Eucalyptus grandis
Source: MapMan bin assignment (PLAZA 5.0)

Catalytic component CDKA (2):
LOC104456402, LOC104425861

Catalytic component CDKB (1):
- LOC104448958 (cyclin-dependent kinase B2-2)

Catalytic component CDKC (2):
LOC104418270, LOC104421427

Catalytic component CDKD (1):
LOC104425813

Catalytic component CDKE (1):
LOC104415974

Catalytic component CDKF (1):
- LOC104436745 (cyclin-dependent kinase F-1)

Catalytic component CDKG (2):
LOC104426183 LOC104433648

Scaffolding component CKS (2):
LOC104434039, LOC104421234

MapMan bin: Cell cycle organisation > cell cycle control > cyclin-dependent regulation > cyclin-dependent protein kinase complex
Identifier: 13.1.1.2
Parent bin: Cell cycle organisation > cell cycle control > cyclin-dependent regulation
Child terms with annotated genes: Cell cycle organisation > cell cycle control > cyclin-dependent regulation > cyclin-dependent protein kinase complex > catalytic component CDKA (2); Cell cycle organisation > cell cycle control > cyclin-dependent regulation > cyclin-dependent protein kinase complex > catalytic component CDKB (1); Cell cycle organisation > cell cycle control > cyclin-dependent regulation > cyclin-dependent protein kinase complex > catalytic component CDKC (2); Cell cycle organisation > cell cycle control > cyclin-dependent regulation > cyclin-dependent protein kinase complex > catalytic component CDKD (1); Cell cycle organisation > cell cycle control > cyclin-dependent regulation > cyclin-dependent protein kinase complex > catalytic component CDKE (1); Cell cycle organisation > cell cycle control > cyclin-dependent regulation > cyclin-dependent protein kinase complex > catalytic component CDKF (1); Cell cycle organisation > cell cycle control > cyclin-dependent regulation > cyclin-dependent protein kinase complex > catalytic component CDKG (2); Cell cycle organisation > cell cycle control > cyclin-dependent regulation > cyclin-dependent protein kinase complex > scaffolding component CKS (2)
